Organism: Vicia faba var. faba

Inferred computationally, by protein orthology, from the curated rice pathway; names of forms and residue numbers follow that pathway's proteins.

Steps (the source gives no order; links and order are inferred where one step's product is used by another):

1. (1->4)-beta-D-glucan + UDP-xyl -> GXGG xyloglucan + UDP
Equation: (1->4)-beta-D-glucan + UDP-Xyl -> GXGG xyloglucan + UDP
Takes place in: Golgi lumen
Where:
  UDP-Xyl = UDP-alpha-D-xylose(2-)
  GXGG xyloglucan = GXGG xylogulcan
Next: step 2

2. UDP-xyl + GXGG xyloglucan -> XXXG xyloglucan + UDP
Equation: 2 UDP-Xyl + GXGG xyloglucan -> XXXG xyloglucan + 2 H+ + 2 UDP
Takes place in: Golgi lumen
Catalysed by: Xyloglucan Xylosyl transferase, xyloglucan 6-xylosyltransferase activity (EC 2.4.2.39)
Where:
  XXXG xyloglucan = XXXG xylogulcan
  Xyloglucan Xylosyl transferase = any of Homologues of Xyloglucan Xylosyl transferase (LOC_Os02g49140), Homologues of Xyloglucan Xylosyl transferase (LOC_Os12g05380)
  Homologues of Xyloglucan Xylosyl transferase (LOC_Os02g49140) = any of Vfaba.Hedin2.R1.1g374120, Vfaba.Hedin2.R1.Ung038920
  Homologues of Xyloglucan Xylosyl transferase (LOC_Os12g05380) = any of Vfaba.Hedin2.R1.4g164840, Vfaba.Hedin2.R1.2g027760
Next: step 3

3. XXXG xyloglucan + UDP-Gal -> XXLG xyloglucan + UDP
Equation: XXXG xyloglucan + UDP-Gal -> XXLG xyloglucan + UDP
Takes place in: Golgi lumen
Catalysed by: Homologues of Xyloglucan galactosyl transferase (LOC_Os03g05110), hexosyltransferase activity (EC 2.4.1)
Where:
  UDP-Gal = UDP-alpha-D-galactose(2-)
  XXLG xyloglucan = XXLG xylogulcan
  Homologues of Xyloglucan galactosyl transferase (LOC_Os03g05110) = any of Vfaba.Hedin2.R1.3g056680, Vfaba.Hedin2.R1.5g128040

4. XLLG xyloglucan + GDP-fuc -> XLFG xyloglucan + GDP
Equation: XLLG xyloglucan + GDP-Fuc -> XLFG xyloglucan + GDP + H+
Takes place in: Golgi lumen
Catalysed by: alpha-1,2-fucosyltransferase, 3-galactosyl-N-acetylglucosaminide 4-alpha-L-fucosyltransferase activity (EC 2.4.1.65)
Where:
  XLLG xyloglucan = XLLG xylogulcan
  GDP-Fuc = GDP-beta-L-fucose(2-)
  XLFG xyloglucan = XLFG xylogulcan
  alpha-1,2-fucosyltransferase = any of Homologues of alpha-1,2-fucosyltransferase (LOC_Os02g52640), Homologues of Xyloglucan galactosyl transferase (LOC_Os03g05110)
  Homologues of alpha-1,2-fucosyltransferase (LOC_Os02g52640) = any of Vfaba.Hedin2.R1.2g028120, Vfaba.Hedin2.R1.5g002520, Vfaba.Hedin2.R1.4g164280, Vfaba.Hedin2.R1.2g271640

Members (10): Vfaba.Hedin2.R1.1g374120, Vfaba.Hedin2.R1.2g027760, Vfaba.Hedin2.R1.2g028120, Vfaba.Hedin2.R1.2g271640, Vfaba.Hedin2.R1.3g056680, Vfaba.Hedin2.R1.4g164280, Vfaba.Hedin2.R1.4g164840, Vfaba.Hedin2.R1.5g002520, Vfaba.Hedin2.R1.5g128040, Vfaba.Hedin2.R1.Ung038920

Name of the pathway: Xyloglucan biosynthesis
Plant Reactome R-VFA-5655101; GO: xyloglucan biosynthetic process (GO:0009969)

Parent pathway: Carbohydrate metabolism